Clusters of the STRING functional association network
Organism: Eucalyptus grandis
Each line gives the genes, then the name.

EUGRSUZ_K00421, EUGRSUZ_K01454, EUGRSUZ_K01649, EUGRSUZ_K01465, EUGRSUZ_J02902, EUGRSUZ_I01262, EUGRSUZ_I01815, EUGRSUZ_H02611, EUGRSUZ_G01016, EUGRSUZ_G01018, A0A059BDR4, EUGRSUZ_G02280, EUGRSUZ_E00126, EUGRSUZ_E00615, A0A059C6M3, EUGRSUZ_D00158, EUGRSUZ_C00538, EUGRSUZ_C01141, EUGRSUZ_C03125, EUGRSUZ_C03826, EUGRSUZ_C03835, EUGRSUZ_C03832, EUGRSUZ_C03831, EUGRSUZ_B01052, EUGRSUZ_B02822, EUGRSUZ_A00737, EUGRSUZ_A00879, EUGRSUZ_A01110, EUGRSUZ_A01991, EUGRSUZ_A02282 -> Mixed, incl. Proline-rich receptor-like protein kinase PERK1-13-like, and Calcium-dependent protein kinase activity
EUGRSUZ_K00421, EUGRSUZ_K01454, EUGRSUZ_K01649, EUGRSUZ_K01465, EUGRSUZ_J02902, EUGRSUZ_I01262, EUGRSUZ_I01815, EUGRSUZ_H02611, EUGRSUZ_G01016, A0A059BDR4, EUGRSUZ_G02280, EUGRSUZ_E00615, A0A059C6M3, EUGRSUZ_C01141, EUGRSUZ_C03125, EUGRSUZ_C03826, EUGRSUZ_C03835, EUGRSUZ_C03832, EUGRSUZ_C03831, EUGRSUZ_A00737, EUGRSUZ_A00879 -> Mixed, incl. Proline-rich receptor-like protein kinase PERK1-13-like, and Calcium-dependent protein kinase activity
EUGRSUZ_K00421, EUGRSUZ_K01454, EUGRSUZ_K01649, EUGRSUZ_K01465, EUGRSUZ_J02902, EUGRSUZ_I01262, EUGRSUZ_E00615, EUGRSUZ_C01141, EUGRSUZ_C03835, EUGRSUZ_C03831, EUGRSUZ_A00737, EUGRSUZ_A00879 -> Mixed, incl. Proline-rich receptor-like protein kinase PERK1-13-like, and Calcium-dependent protein kinase activity
EUGRSUZ_K01454, EUGRSUZ_K01649, EUGRSUZ_J02902, EUGRSUZ_E00615, EUGRSUZ_C01141 -> Mixed, incl. Wall-associated kinase, and Calcium-dependent protein kinase activity
EUGRSUZ_K00421, EUGRSUZ_K01465, EUGRSUZ_C03835, EUGRSUZ_A00737, EUGRSUZ_A00879 -> Mixed, incl. NAF domain, and Proline-rich receptor-like protein kinase PERK1-13-like
EUGRSUZ_K00423, EUGRSUZ_K01672, EUGRSUZ_K02521, EUGRSUZ_K02527, EUGRSUZ_K03016, EUGRSUZ_J00981, EUGRSUZ_H01528, EUGRSUZ_H04692, EUGRSUZ_F02898, EUGRSUZ_F03866, EUGRSUZ_F04109, EUGRSUZ_E00433, EUGRSUZ_D00856, EUGRSUZ_D02334, EUGRSUZ_D02070, EUGRSUZ_D02073, EUGRSUZ_C00678, EUGRSUZ_C00684, EUGRSUZ_C00690, EUGRSUZ_C00664, EUGRSUZ_C03071, EUGRSUZ_C03056, EUGRSUZ_B00581, EUGRSUZ_A01416, EUGRSUZ_A01949 -> Hsp20/alpha crystallin family, and ClpA/B, conserved site 2
EUGRSUZ_H02611, A0A059BDR4, EUGRSUZ_G02280, EUGRSUZ_C03125, EUGRSUZ_C03832 -> Mixed, incl. LEAF RUST 10 DISEASE-RESISTANCE LOCUS RECEPTOR-LIKE PROTEIN KINASE-like 1.1/1.2/1.3/1.4/1.5, and Proline-rich receptor-like protein kinase PERK1-13-like
EUGRSUZ_K00423, EUGRSUZ_K02521, EUGRSUZ_K02527, EUGRSUZ_K03016, EUGRSUZ_H01528, EUGRSUZ_H04692, EUGRSUZ_F03866, EUGRSUZ_E00433, EUGRSUZ_D02070, EUGRSUZ_D02073, EUGRSUZ_C00678, EUGRSUZ_C00684, EUGRSUZ_C00690, EUGRSUZ_C03071, EUGRSUZ_B00581, EUGRSUZ_A01416, EUGRSUZ_A01949 -> Mixed, incl. Heat shock protein 21-like, and Heat shock protein HSP14.7/HSP23.5/HSP23.6-like
EUGRSUZ_G01018, EUGRSUZ_C00538, EUGRSUZ_B01052, EUGRSUZ_B02822, EUGRSUZ_A02282 -> Mixed, incl. LEAF RUST 10 DISEASE-RESISTANCE LOCUS RECEPTOR-LIKE PROTEIN KINASE-like 1.1/1.2/1.3/1.4/1.5, and Calcium-dependent protein kinase activity
EUGRSUZ_K00423, EUGRSUZ_K02527, EUGRSUZ_K03016, EUGRSUZ_H01528, EUGRSUZ_H04692, EUGRSUZ_D02073, EUGRSUZ_C00678, EUGRSUZ_C00684, EUGRSUZ_C00690, EUGRSUZ_B00581, EUGRSUZ_A01416, EUGRSUZ_A01949 -> Mixed, incl. Heat shock protein 21-like, and ClpA/B, conserved site 2
EUGRSUZ_K01438, EUGRSUZ_I00752, EUGRSUZ_H01495, EUGRSUZ_H04118, EUGRSUZ_G00625, A0A059BLW1, EUGRSUZ_E00616, EUGRSUZ_C00057, EUGRSUZ_B00365, EUGRSUZ_B00794 -> Mixed, incl. Wall-associated kinase, and Protein serine/threonine/tyrosine kinase activity
EUGRSUZ_I00752, EUGRSUZ_H01495, EUGRSUZ_H04118, A0A059BLW1, EUGRSUZ_B00365 -> Mixed, incl. Receptor-like protein kinase ANXUR1-like, and Calcium-dependent protein kinase activity
EUGRSUZ_K00423, EUGRSUZ_K02527, EUGRSUZ_H01528, EUGRSUZ_D02073, EUGRSUZ_C00678, EUGRSUZ_C00684 -> Mixed, incl. AAA domain (Cdc48 subfamily), and Heat shock protein HSP14.7/HSP23.5/HSP23.6-like
EUGRSUZ_K01438, EUGRSUZ_G00625, EUGRSUZ_E00616, EUGRSUZ_C00057, EUGRSUZ_B00794 -> Mixed, incl. Wall-associated kinase, and MAP kinase kinase kinase activity
EUGRSUZ_K01441, EUGRSUZ_K01640, EUGRSUZ_K01647, EUGRSUZ_K01894, EUGRSUZ_K02556, EUGRSUZ_J00760, EUGRSUZ_J01515, EUGRSUZ_I00953, EUGRSUZ_I00778, EUGRSUZ_H03426, EUGRSUZ_G00443, EUGRSUZ_G00622, EUGRSUZ_E02861, EUGRSUZ_D00437, EUGRSUZ_D00446, EUGRSUZ_C00056, EUGRSUZ_C03837, EUGRSUZ_B03317 -> Mixed, incl. Wall-associated kinase, and Legume lectin, alpha chain, conserved site
EUGRSUZ_K01441, EUGRSUZ_K01640, EUGRSUZ_K01647, EUGRSUZ_K01894, EUGRSUZ_J00760, EUGRSUZ_I00953, EUGRSUZ_I00778, EUGRSUZ_H03426, EUGRSUZ_G00443, EUGRSUZ_D00437, EUGRSUZ_C00056, EUGRSUZ_C03837, EUGRSUZ_B03317 -> Mixed, incl. Calcium-binding EGF domain, and Proline-rich receptor-like protein kinase PERK1-13-like
EUGRSUZ_K01441, EUGRSUZ_K01640, EUGRSUZ_K01647, EUGRSUZ_I00953, EUGRSUZ_C00056, EUGRSUZ_C03837, EUGRSUZ_B03317 -> Mixed, incl. Calcium-binding EGF domain, and Proline-rich receptor-like protein kinase PERK1-13-like
EUGRSUZ_K01894, EUGRSUZ_J00760, EUGRSUZ_H03426, EUGRSUZ_G00443, EUGRSUZ_D00437 -> Mixed, incl. Calcium-binding EGF domain, and Legume lectin, alpha chain, conserved site
EUGRSUZ_K02556, EUGRSUZ_J01515, EUGRSUZ_G00622, EUGRSUZ_E02861, EUGRSUZ_D00446 -> Mixed, incl. Legume lectin, alpha chain, conserved site, and Wall-associated kinase
EUGRSUZ_L01964, EUGRSUZ_K01446, A0A059A2Z2, EUGRSUZ_I00916, EUGRSUZ_I00917, EUGRSUZ_I00913, EUGRSUZ_I00918, EUGRSUZ_I00915, EUGRSUZ_I00914, EUGRSUZ_I01932, EUGRSUZ_H00362, EUGRSUZ_H03182, EUGRSUZ_G00672, EUGRSUZ_G02973, A0A059BQ95, EUGRSUZ_E00441, A0A059C795, A0A059C8S1, EUGRSUZ_E04178, EUGRSUZ_E04193, EUGRSUZ_C02358, EUGRSUZ_C03088, EUGRSUZ_B01731, EUGRSUZ_A02062 -> Mostly uncharacterized, incl. Calcium-binding EGF domain, and Serine/threonine-protein kinase-like protein CCR3/CCR4
EUGRSUZ_L01964, A0A059A2Z2, EUGRSUZ_I00917, EUGRSUZ_I00913, EUGRSUZ_I00918, EUGRSUZ_I00915, EUGRSUZ_I00914, EUGRSUZ_H00362, EUGRSUZ_H03182, EUGRSUZ_G00672, A0A059BQ95, EUGRSUZ_E00441, A0A059C795, A0A059C8S1, EUGRSUZ_E04178, EUGRSUZ_C02358, EUGRSUZ_C03088, EUGRSUZ_B01731, EUGRSUZ_A02062 -> Mostly uncharacterized, incl. Serine/threonine-protein kinase-like protein CCR3/CCR4, and trans-Golgi network transport vesicle membrane
EUGRSUZ_L01964, A0A059A2Z2, EUGRSUZ_I00917, EUGRSUZ_I00913, EUGRSUZ_I00918, EUGRSUZ_I00915, EUGRSUZ_H00362, EUGRSUZ_G00672, EUGRSUZ_C02358, EUGRSUZ_C03088, EUGRSUZ_B01731, EUGRSUZ_A02062 -> Mostly uncharacterized, incl. Serine/threonine-protein kinase-like protein CCR3/CCR4, and trans-Golgi network transport vesicle membrane
A0A059A2Z2, EUGRSUZ_I00917, EUGRSUZ_I00915, EUGRSUZ_H00362, EUGRSUZ_C02358, EUGRSUZ_B01731 -> Mixed, incl. Serine/threonine-protein kinase-like protein CCR3/CCR4, and trans-Golgi network transport vesicle membrane
EUGRSUZ_I00914, EUGRSUZ_H03182, A0A059BQ95, EUGRSUZ_E00441, A0A059C795, EUGRSUZ_E04178 -> Mixed, incl. NAF domain, and Receptor-like kinase WAK-like
EUGRSUZ_K01446, EUGRSUZ_I00916, EUGRSUZ_I01932, EUGRSUZ_G02973, EUGRSUZ_E04193 -> Mixed, incl. Calcium-binding EGF domain, and Legume lectin domain
EUGRSUZ_K03016, EUGRSUZ_H04692, EUGRSUZ_C00690, EUGRSUZ_B00581, EUGRSUZ_A01416, EUGRSUZ_A01949 -> Heat shock protein 21-like, and ClpA/B, conserved site 1
EUGRSUZ_L00569, A0A059AXW4, EUGRSUZ_G00627, EUGRSUZ_G02248, EUGRSUZ_G02277, EUGRSUZ_G02243, EUGRSUZ_F01694, EUGRSUZ_F01695, EUGRSUZ_F03945, EUGRSUZ_E00131, EUGRSUZ_E00608, EUGRSUZ_E03646, EUGRSUZ_E03523, EUGRSUZ_A00058 -> Mixed, incl. LEAF RUST 10 DISEASE-RESISTANCE LOCUS RECEPTOR-LIKE PROTEIN KINASE-like 1.1/1.2/1.3/1.4/1.5, and Calcium-dependent protein kinase activity
EUGRSUZ_L00569, A0A059AXW4, EUGRSUZ_G00627, EUGRSUZ_G02277, EUGRSUZ_E00608, EUGRSUZ_A00058 -> Mixed, incl. LEAF RUST 10 DISEASE-RESISTANCE LOCUS RECEPTOR-LIKE PROTEIN KINASE-like 1.1/1.2/1.3/1.4/1.5, and MAP kinase kinase kinase activity
EUGRSUZ_G02248, EUGRSUZ_G02243, EUGRSUZ_F01694, EUGRSUZ_F01695, EUGRSUZ_F03945, EUGRSUZ_E00131, EUGRSUZ_E03523 -> Mixed, incl. LEAF RUST 10 DISEASE-RESISTANCE LOCUS RECEPTOR-LIKE PROTEIN KINASE-like 1.1/1.2/1.3/1.4/1.5, and Calcium-dependent protein kinase activity
EUGRSUZ_K01221, EUGRSUZ_H00063, EUGRSUZ_H00062, EUGRSUZ_H01646, EUGRSUZ_G00113, EUGRSUZ_G01587, EUGRSUZ_F00398, EUGRSUZ_C01681, EUGRSUZ_C03105, EUGRSUZ_B02985, EUGRSUZ_A00519 -> Mixed, incl. LysM domain, and Calcium-dependent protein kinase activity
EUGRSUZ_H00063, EUGRSUZ_G01587, EUGRSUZ_F00398, EUGRSUZ_C03105, EUGRSUZ_B02985 -> Mixed, incl. LEAF RUST 10 DISEASE-RESISTANCE LOCUS RECEPTOR-LIKE PROTEIN KINASE-like 1.1/1.2/1.3/1.4/1.5, and Calcium-dependent protein kinase activity
EUGRSUZ_K01221, EUGRSUZ_H00062, EUGRSUZ_H01646, EUGRSUZ_C01681, EUGRSUZ_A00519 -> Mixed, incl. LysM domain, and Calcium-dependent protein kinase activity
EUGRSUZ_H01367, EUGRSUZ_H04962, EUGRSUZ_G01015, A0A059BS97, EUGRSUZ_B00960 -> Mixed, incl. Pattern recognition receptor signaling pathway, and Legume lectin, beta chain, Mn/Ca-binding site
EUGRSUZ_J02253, EUGRSUZ_I00565, EUGRSUZ_G01008, EUGRSUZ_F01919, EUGRSUZ_B03136 -> Mixed, incl. Receptor-like cytosolic serine/threonine-protein kinase RBK1/2/STUNTED, and Receptor-like protein kinase ANXUR1-like
EUGRSUZ_K01447, EUGRSUZ_H00223, EUGRSUZ_E01128, EUGRSUZ_E03010, EUGRSUZ_E03655, EUGRSUZ_B02362, EUGRSUZ_B02237 -> Mixed, incl. NAF domain, and Transmembrane receptor protein tyrosine kinase activity
EUGRSUZ_G00630, EUGRSUZ_E01131, EUGRSUZ_D00441, EUGRSUZ_C02489, EUGRSUZ_A02054 -> Mixed, incl. MAP kinase kinase kinase activity, and EGF-like calcium-binding, conserved site
EUGRSUZ_H05095, EUGRSUZ_F01220, EUGRSUZ_F04201, EUGRSUZ_C00357, EUGRSUZ_C01121 -> Mixed, incl. Alternative oxidase activity, and Response to calcium ion
EUGRSUZ_I00753, EUGRSUZ_H01501, EUGRSUZ_E00124, EUGRSUZ_C03825, EUGRSUZ_A02059 -> Mixed, incl. Receptor-like protein kinase ANXUR1-like, and Proline-rich receptor-like protein kinase PERK1-13-like
EUGRSUZ_K01672, EUGRSUZ_J00981, EUGRSUZ_F04109, EUGRSUZ_D00856, EUGRSUZ_C00664, EUGRSUZ_C03056 -> Mixed, incl. CS domain, and Tetratricopeptide repeat
EUGRSUZ_L00464, EUGRSUZ_L00407, EUGRSUZ_L01021, EUGRSUZ_K01462, EUGRSUZ_K01793, EUGRSUZ_K03072, EUGRSUZ_K03097, EUGRSUZ_K03083, EUGRSUZ_K03096, EUGRSUZ_K03069, EUGRSUZ_J01389, EUGRSUZ_J01484, EUGRSUZ_J02706, EUGRSUZ_I00754, EUGRSUZ_I00974, EUGRSUZ_I00756, EUGRSUZ_H01368, EUGRSUZ_H01369, EUGRSUZ_H01494, EUGRSUZ_H01500, EUGRSUZ_H01643, EUGRSUZ_H01649, EUGRSUZ_H01642, EUGRSUZ_H01496, EUGRSUZ_H02824, EUGRSUZ_H03059, EUGRSUZ_G00286, EUGRSUZ_G00255, EUGRSUZ_G00291, EUGRSUZ_F04037, EUGRSUZ_E00122, EUGRSUZ_E00127, EUGRSUZ_F04297, EUGRSUZ_E00129, EUGRSUZ_E01008, EUGRSUZ_E03710, EUGRSUZ_E04151, EUGRSUZ_D00903, EUGRSUZ_C00670, EUGRSUZ_C01712, EUGRSUZ_C03141, A0A059CZX3, EUGRSUZ_B00755, EUGRSUZ_B01098, EUGRSUZ_A00601, EUGRSUZ_A00604, EUGRSUZ_A00602, EUGRSUZ_A01292 -> Mixed, incl. Enzyme-linked receptor protein signaling pathway, and Growth factor receptor cysteine-rich domain superfamily
